# Peptidoglycan biosynthesis - Clostridium felsineum DSM 794
KEGG pathway cfb00550
Organism: Clostridium felsineum DSM 794 (Prokaryotes > Bacteria > Clostridia > Clostridium)
Derived from the reference map by orthology, which does not show that the pathway is active here.
Class: Metabolism > Glycan biosynthesis and metabolism

Peptidoglycan is a macromolecule made of long aminosugar strands cross-linked by short peptides. It forms the cell wall in bacteria surrounding the cytoplasmic membrane. The glycan strands are typically comprised of repeating N-acetylglucosamine (GlcNAc) and N-acetylmuramic acid (MurNAc) disaccharides. Each MurNAc is linked to a peptide of three to five amino acid residues. Disaccharide subunits are first assembled on the cytoplasmic side of the bacterial membrane on a polyisoprenoid anchor (lipid I and II). Polymerization of disaccharide subunits by transglycosylases and cross-linking of glycan strands by transpeptidases occur on the other side of the membrane. Bacterial cell wall biosynthesis inhibitors form a major class of antibiotics.

## Reactions
UDP-N-acetyl-alpha-D-glucosamine => UDP-N-acetyl-3-(1-carboxyvinyl)-D-glucosamine. Phosphoenolpyruvate + UDP-N-acetyl-alpha-D-glucosamine <=> UDP-N-acetyl-3-(1-carboxyvinyl)-D-glucosamine + Orthophosphate (R00660, EC 2.5.1.7). Catalysed by UDP-N-acetylglucosamine 1-carboxyvinyltransferase: murAB (CLFE_003680), murAA (CLFE_010490).
UDP-N-acetyl-3-(1-carboxyvinyl)-D-glucosamine => UDP-N-acetylmuramate. UDP-N-acetylmuramate + NAD+ <=> UDP-N-acetyl-3-(1-carboxyvinyl)-D-glucosamine + NADH + H+ (R03191, EC 1.3.1.98). Catalysed by UDP-N-acetylmuramate dehydrogenase: murB (CLFE_039920).
UDP-N-acetylmuramate => UDP-N-acetylmuramoyl-L-alanine. ATP + UDP-N-acetylmuramate + L-Alanine <=> ADP + Orthophosphate + UDP-N-acetylmuramoyl-L-alanine (R03193, EC 6.3.2.8). Catalysed by UDP-N-acetylmuramate--alanine ligase: murC (CLFE_006720).
UDP-N-acetylmuramoyl-L-alanine => UDP-N-acetylmuramoyl-L-alanyl-D-glutamate. ATP + UDP-N-acetylmuramoyl-L-alanine + D-Glutamate <=> ADP + Orthophosphate + UDP-N-acetylmuramoyl-L-alanyl-D-glutamate (R02783, EC 6.3.2.9). Catalysed by UDP-N-acetylmuramoylalanine--D-glutamate ligase: murD (CLFE_007090).
UDP-N-acetylmuramoyl-L-alanyl-gamma-D-glutamyl-L-lysine + D-Alanyl-D-alanine => UDPMurNAc(oyl-L-Ala-D-gamma-Glu-L-Lys-D-Ala-D-Ala). ATP + UDP-N-acetylmuramoyl-L-alanyl-gamma-D-glutamyl-L-lysine + D-Alanyl-D-alanine <=> ADP + Orthophosphate + UDPMurNAc(oyl-L-Ala-D-gamma-Glu-L-Lys-D-Ala-D-Ala) (R04573, EC 6.3.2.10). Catalysed by UDP-N-acetylmuramoyl-tripeptide--D-alanyl-D-alanine ligase: murF (CLFE_021080).
UDPMurNAc(oyl-L-Ala-D-gamma-Glu-L-Lys-D-Ala-D-Ala) + di-trans,poly-cis-Undecaprenyl phosphate => MurAc(oyl-L-Ala-D-gamma-Glu-L-Lys-D-Ala-D-Ala)-diphospho-undecaprenol. UDPMurNAc(oyl-L-Ala-D-gamma-Glu-L-Lys-D-Ala-D-Ala) + di-trans,poly-cis-Undecaprenyl phosphate <=> UMP + MurAc(oyl-L-Ala-D-gamma-Glu-L-Lys-D-Ala-D-Ala)-diphospho-undecaprenol (R05629, EC 2.7.8.13). Catalysed by phospho-N-acetylmuramoyl-pentapeptide-transferase: mraY (CLFE_021090).
MurAc(oyl-L-Ala-D-gamma-Glu-L-Lys-D-Ala-D-Ala)-diphospho-undecaprenol => Undecaprenyl-diphospho-N-acetylmuramoyl-(N-acetylglucosamine)-L-alanyl-gamma-D-glutamyl-L-lysyl-D-alanyl-D-alanine. MurAc(oyl-L-Ala-D-gamma-Glu-L-Lys-D-Ala-D-Ala)-diphospho-undecaprenol + UDP-N-acetyl-alpha-D-glucosamine <=> Undecaprenyl-diphospho-N-acetylmuramoyl-(N-acetylglucosamine)-L-alanyl-gamma-D-glutamyl-L-lysyl-D-alanyl-D-alanine + UDP (R05662, EC 2.4.1.227). Catalysed by UDP-N-acetylglucosamine--N-acetylmuramyl-(pentapeptide) pyrophosphoryl-undecaprenol N-acetylglucosamine transferase: murG (CLFE_019940).
Undecaprenyl-diphospho-N-acetylmuramoyl-(N-acetylglucosamine)-L-alanyl-gamma-D-glutamyl-L-lysyl-D-alanyl-D-alanine => Undecaprenyl-diphospho-N-acetylmuramoyl-(N-acetylglucosamine)-L-alanyl-D-isoglutaminyl-L-lysyl-D-alanyl-D-alanine. ATP + Undecaprenyl-diphospho-N-acetylmuramoyl-(N-acetylglucosamine)-L-alanyl-gamma-D-glutamyl-L-lysyl-D-alanyl-D-alanine + Ammonia <=> ADP + Orthophosphate + Undecaprenyl-diphospho-N-acetylmuramoyl-(N-acetylglucosamine)-L-alanyl-D-isoglutaminyl-L-lysyl-D-alanyl-D-alanine (R05030, EC 6.3.5.13). Catalysed by lipid II isoglutaminyl synthase (glutamine-hydrolysing): gatD (CLFE_015840); lipid II isoglutaminyl synthase (glutamine-hydrolysing): murT (CLFE_015850).
UDP-N-acetylmuramoyl-L-alanyl-D-glutamate => UDP-N-acetylmuramoyl-L-alanyl-gamma-D-glutamyl-meso-2,6-diaminopimelate. ATP + UDP-N-acetylmuramoyl-L-alanyl-D-glutamate + meso-2,6-Diaminoheptanedioate <=> ADP + Orthophosphate + UDP-N-acetylmuramoyl-L-alanyl-gamma-D-glutamyl-meso-2,6-diaminopimelate (R02788, EC 6.3.2.13). Catalysed by UDP-N-acetylmuramoyl-L-alanyl-D-glutamate--2,6-diaminopimelate ligase: murE_1 (CLFE_011140), murE_2 (CLFE_021070).
UDP-N-acetylmuramoyl-L-alanyl-gamma-D-glutamyl-meso-2,6-diaminopimelate + D-Alanyl-D-alanine => UDP-N-acetylmuramoyl-L-alanyl-D-glutamyl-6-carboxy-L-lysyl-D-alanyl-D-alanine. ATP + UDP-N-acetylmuramoyl-L-alanyl-gamma-D-glutamyl-meso-2,6-diaminopimelate + D-Alanyl-D-alanine <=> ADP + Orthophosphate + UDP-N-acetylmuramoyl-L-alanyl-D-glutamyl-6-carboxy-L-lysyl-D-alanyl-D-alanine (R04617, EC 6.3.2.10). Catalysed by UDP-N-acetylmuramoyl-tripeptide--D-alanyl-D-alanine ligase: murF.
UDP-N-acetylmuramoyl-L-alanyl-D-glutamyl-6-carboxy-L-lysyl-D-alanyl-D-alanine + di-trans,poly-cis-Undecaprenyl phosphate => Undecaprenyl-diphospho-N-acetylmuramoyl-L-alanyl-D-glutamyl-meso-2,6-diaminopimeloyl-D-alanyl-D-alanine. UDP-N-acetylmuramoyl-L-alanyl-D-glutamyl-6-carboxy-L-lysyl-D-alanyl-D-alanine + di-trans,poly-cis-Undecaprenyl phosphate <=> UMP + Undecaprenyl-diphospho-N-acetylmuramoyl-L-alanyl-D-glutamyl-meso-2,6-diaminopimeloyl-D-alanyl-D-alanine (R05630, EC 2.7.8.13). Catalysed by phospho-N-acetylmuramoyl-pentapeptide-transferase: mraY.
Undecaprenyl-diphospho-N-acetylmuramoyl-L-alanyl-D-glutamyl-meso-2,6-diaminopimeloyl-D-alanyl-D-alanine => Undecaprenyl-diphospho-N-acetylmuramoyl-(N-acetylglucosamine)-L-alanyl-D-glutamyl-meso-2,6-diaminopimeloyl-D-alanyl-D-alanine. Undecaprenyl-diphospho-N-acetylmuramoyl-L-alanyl-D-glutamyl-meso-2,6-diaminopimeloyl-D-alanyl-D-alanine + UDP-N-acetyl-alpha-D-glucosamine <=> Undecaprenyl-diphospho-N-acetylmuramoyl-(N-acetylglucosamine)-L-alanyl-D-glutamyl-meso-2,6-diaminopimeloyl-D-alanyl-D-alanine + UDP (R05032, EC 2.4.1.227). Catalysed by UDP-N-acetylglucosamine--N-acetylmuramyl-(pentapeptide) pyrophosphoryl-undecaprenol N-acetylglucosamine transferase: murG.
UDP-N-acetyl-3-(1-carboxyvinyl)-D-glucosamine => UDP-N-acetylmuramate. UDP-N-acetylmuramate + NADP+ <=> UDP-N-acetyl-3-(1-carboxyvinyl)-D-glucosamine + NADPH + H+ (R03192, EC 1.3.1.98). Catalysed by UDP-N-acetylmuramate dehydrogenase: murB.
D-Alanine <=> D-Alanyl-D-alanine. ATP + 2 D-Alanine <=> ADP + Orthophosphate + D-Alanyl-D-alanine (R01150, EC 6.3.2.4). Catalysed by D-alanine-D-alanine ligase: ddl (CLFE_010170).
trans,trans-Farnesyl diphosphate => di-trans,poly-cis-Undecaprenyl diphosphate. trans,trans-Farnesyl diphosphate + 8 Isopentenyl diphosphate <=> di-trans,poly-cis-Undecaprenyl diphosphate + 8 Diphosphate (R06447, EC 2.5.1.31). Catalysed by undecaprenyl diphosphate synthase: uppS (CLFE_022750), ispU (CLFE_027630).
di-trans,poly-cis-Undecaprenyl diphosphate => di-trans,poly-cis-Undecaprenyl phosphate. di-trans,poly-cis-Undecaprenyl diphosphate + H2O <=> di-trans,poly-cis-Undecaprenyl phosphate + Orthophosphate (R05627, EC 3.6.1.27). Catalysed by undecaprenyl-diphosphatase: uppP_1 (CLFE_015860), uppP_2 (CLFE_040020); undecaprenyl-diphosphatase: bcrC_1 (CLFE_030310), bcrC_2 (CLFE_031980), CLFE_045780.

## Other genes on the map
ftsW (CLFE_021100): putative peptidoglycan glycosyltransferase FtsW [K03588; EC 2.4.99.28]
rodA (CLFE_039970): putative FtsW-like protein [K03588; EC 2.4.99.28]
pbpA (CLFE_039960): penicillin-binding protein A [K05364]
mtgA (CLFE_028520): penicillin-binding protein 1A [K05366; EC 2.4.99.28, 3.4.16.4]
mrdA_1 (CLFE_017650): penicillin-binding protein 2 [K05515; EC 3.4.16.4]
mrdA_2 (CLFE_017660): penicillin-binding protein 2 [K05515; EC 3.4.16.4]
mrdA_3 (CLFE_017670): penicillin-binding protein 2 [K05515; EC 3.4.16.4]
mrdA_4 (CLFE_017680): penicillin-binding protein 2 [K05515; EC 3.4.16.4]
mrdB (CLFE_017720): peptidoglycan glycosyltransferase [K05837; EC 2.4.99.28]
CLFE_017870: hypothetical protein [K07258; EC 3.4.16.4]
CLFE_005860: hypothetical protein [K07260; EC 3.4.17.14]
spoVD_1 (CLFE_021060): stage V sporulation protein D (sporulation-specific penicillin-binding protein) [K08384]
